Protein glycosylation in Gopherus evgoodei

Class: Protein modification. Proteins placed by automatic annotation (unreviewed entries).

Member: alpha-1,3-mannosyl-glycoprotein 2-beta-N-acetylglucosaminyltransferase (EC 2.4.1.101). Genes: MGAT1 (A0A8C4XZ26)
  N(4)-(alpha-D-Man-(1->3)-[alpha-D-Man-(1->3)-[alpha-D-Man-(1->6)]-alpha-D-Man-(1->6)]-beta-D-Man-(1->4)-beta-D-GlcNAc-(1->4)-beta-D-GlcNAc)-L-asparaginyl-[protein] (N-glucan mannose isomer 5A1,2) + UDP-N-acetyl-alpha-D-glucosamine = N(4)-{beta-D-GlcNAc-(1->2)-alpha-D-Man-(1->3)-[alpha-D-Man-(1->3)-[alpha-D-Man-(1->6)]-alpha-D-Man-(1->6)]-beta-D-Man-(1->4)-beta-D-GlcNAc-(1->4)-beta-D-GlcNAc}-L-asparaginyl-[protein] + UDP + H(+) [RHEA:11456]
Member: alpha-1,6-mannosyl-glycoprotein 2-beta-N-acetylglucosaminyltransferase (EC 2.4.1.143). Genes: MGAT2 (A0A8C4VP35)
  an N(4)-{beta-D-GlcNAc-(1->2)-alpha-D-Man-(1->3)-[alpha-D-Man-(1->6)]-beta-D-Man-(1->4)-beta-D-GlcNAc-(1->4)-beta-D-GlcNAc}-L-asparaginyl-[protein] + UDP-N-acetyl-alpha-D-glucosamine = N(4)-{beta-D-GlcNAc-(1->2)-alpha-D-Man-(1->3)-[beta-D-GlcNAc-(1->2)-alpha-D-Man-(1->6)]-beta-D-Man-(1->4)-beta-D-GlcNAc-(1->4)-beta-D-GlcNAc}-L-asparaginyl-[protein] + UDP + H(+) [RHEA:12941]
Member: glycoprotein 6-alpha-L-fucosyltransferase (EC 2.4.1.68). Genes: FUT8 (A0A8C5F167)
  N(4)-{beta-D-GlcNAc-(1->2)-alpha-D-Man-(1->3)-[beta-D-GlcNAc-(1->2)-alpha-D-Man-(1->6)]-beta-D-Man-(1->4)-beta-D-GlcNAc-(1->4)-beta-D-GlcNAc}-L-asparaginyl-[protein] + GDP-beta-L-fucose = an N(4)-{beta-D-GlcNAc-(1->2)-alpha-D-Man-(1->3)-[beta-D-GlcNAc-(1->2)-alpha-D-Man-(1->6)]-beta-D-Man-(1->4)-beta-D-GlcNAc-(1->4)-[alpha-L-Fuc-(1->6)]-beta-D-GlcNAc}-L-asparaginyl-[protein] + GDP + H(+) [RHEA:12985]
Member: UDP-N-acetylglucosamine--dolichyl-phosphate N-acetylglucosaminephosphotransferase (EC 2.7.8.15). Genes: DPAGT1 (A0A8C4YTA0)
  a di-trans,poly-cis-dolichyl phosphate + UDP-N-acetyl-alpha-D-glucosamine = an N-acetyl-alpha-D-glucosaminyl-diphospho-di-trans,poly-cis-dolichol + UMP [RHEA:13289]
Member: dolichyldiphosphatase (EC 3.6.1.43). Genes: DOLPP1 (A0A8C4YV37)
  a di-trans,poly-cis-dolichyl diphosphate + H2O = a di-trans,poly-cis-dolichyl phosphate + phosphate + H(+) [RHEA:14385]
Member: xylosylprotein 4-beta-galactosyltransferase (EC 2.4.1.133). Genes: B4GALT7 (A0A8C4WKB3)
  3-O-(beta-D-xylosyl)-L-seryl-[protein] + UDP-alpha-D-galactose = 3-O-(beta-D-galactosyl-(1->4)-beta-D-xylosyl)-L-seryl-[protein] + UDP + H(+) [RHEA:15297]
Member: N-acetylgalactosaminide beta-1,3-galactosyltransferase (EC 2.4.1.122). Genes: C1GALT1 (A0A8C4Y1G4), ENSGEVG00005018249.1 (A0A8C4YHD0), LOC115647807 (A0A8C4YIE3)
  an N-acetyl-alpha-D-galactosaminyl derivative + UDP-alpha-D-galactose = a beta-D-galactosyl-(1->3)-N-acetyl-alpha-D-galactosaminyl derivative + UDP + H(+) [RHEA:15621]
Member: glucuronosyl-N-acetylglucosaminyl-proteoglycan 4-alpha-N-acetylglucosaminyltransferase (EC 2.4.1.224). Genes: EXTL1 (A0A8C4YSM5)
  3-O-{[(1->4)-beta-D-GlcA-(1->4)-alpha-D-GlcNAc](n)-(1->4)-beta-D-GlcA-(1->3)-beta-D-Gal-(1->3)-beta-D-Gal-(1->4)-beta-D-Xyl}-L-seryl-[protein] + UDP-N-acetyl-alpha-D-glucosamine = 3-O-{alpha-D-GlcNAc-[(1->4)-beta-D-GlcA-(1->4)-alpha-D-GlcNAc](n)-(1->4)-beta-D-GlcA-(1->3)-beta-D-Gal-(1->3)-beta-D-Gal-(1->4)-beta-D-Xyl}-L-seryl-[protein] + UDP + H(+) [RHEA:16213]
Member: alpha-1,6-mannosyl-glycoprotein 6-beta-N-acetylglucosaminyltransferase (EC 2.4.1.155). Genes: MGAT5B (A0A8C4WFW2), MGAT5 (A0A8C4YUY7)
  N(4)-{beta-D-GlcNAc-(1->2)-[beta-D-GlcNAc-(1->4)]-alpha-D-Man-(1->3)-[beta-D-GlcNAc-(1->2)-alpha-D-Man-(1->6)]-beta-D-Man-(1->4)-beta-D-GlcNAc-(1->4)-beta-D-GlcNAc}-L-asparaginyl-[protein] + UDP-N-acetyl-alpha-D-glucosamine = N(4)-{beta-D-GlcNAc-(1->2)-[beta-D-GlcNAc-(1->4)]-alpha-D-Man-(1->3)-[beta-D-GlcNAc-(1->2)-[beta-D-GlcNAc-(1->6)]-alpha-D-Man-(1->6)]-beta-D-Man-(1->4)-beta-D-GlcNAc-(1->4)-beta-D-GlcNAc}-L-asparaginyl-[protein] + UDP + H(+) [RHEA:16921]
Member: dolichyl-phosphate-mannose--protein mannosyltransferase (EC 2.4.1.109). Genes: POMT2 (A0A8C4XW83)
  a di-trans,poly-cis-dolichyl beta-D-mannosyl phosphate + L-seryl-[protein] = 3-O-(alpha-D-mannosyl)-L-seryl-[protein] + a di-trans,poly-cis-dolichyl phosphate + H(+) [RHEA:17377]
  a di-trans,poly-cis-dolichyl beta-D-mannosyl phosphate + L-threonyl-[protein] = 3-O-(alpha-D-mannosyl)-L-threonyl-[protein] + a di-trans,poly-cis-dolichyl phosphate + H(+) [RHEA:53396]
Member: N-acetyllactosamine synthase (EC 2.4.1.90). Genes: LOC115635205 (A0A8C4VDB6), B4GALT2 (A0A8C4WJ37), LOC115640579 (A0A8C4WKX8), B4GALT4 (A0A8C4XVZ7), B4GALT1 (A0A8C4YPB4)
  N-acetyl-D-glucosamine + UDP-alpha-D-galactose = beta-D-galactosyl-(1->4)-N-acetyl-D-glucosamine + UDP + H(+) [RHEA:17745]
Member: N-acetyllactosamine synthase (EC 2.4.1.90); neolactotriaosylceramide beta-1,4-galactosyltransferase (EC 2.4.1.275); beta-N-acetylglucosaminylglycopeptide beta-1,4-galactosyltransferase (EC 2.4.1.38). Genes: B4GALT3 (A0A8C4WTG2)
  N-acetyl-D-glucosamine + UDP-alpha-D-galactose = beta-D-galactosyl-(1->4)-N-acetyl-D-glucosamine + UDP + H(+) [RHEA:17745]
  a beta-D-GlcNAc-(1->3)-beta-D-Gal-(1->4)-beta-D-Glc-(1<->1)-Cer(d18:1(4E)) + UDP-alpha-D-galactose = a neolactoside nLc4Cer(d18:1(4E)) + UDP + H(+) [RHEA:31499]
  an N-acetyl-beta-D-glucosaminyl derivative + UDP-alpha-D-galactose = a beta-D-galactosyl-(1->4)-N-acetyl-beta-D-glucosaminyl derivative + UDP + H(+) [RHEA:22932]
  a beta-D-glucosylceramide + UDP-alpha-D-galactose = a beta-D-galactosyl-(1->4)-beta-D-glucosyl-(1<->1)-ceramide + UDP + H(+) [RHEA:62552]
  a neolactoside IV(3)-beta-GlcNAc-nLc4Cer + UDP-alpha-D-galactose = a neolactoside nLc6Cer + UDP + H(+) [RHEA:62548]
Member: dolichyl-phosphate beta-D-mannosyltransferase (EC 2.4.1.83). Genes: DPM1 (A0A8C4VSQ8)
  a di-trans,poly-cis-dolichyl phosphate + GDP-alpha-D-mannose = a di-trans,poly-cis-dolichyl beta-D-mannosyl phosphate + GDP [RHEA:21184]
Member: dolichyl-diphosphooligosaccharide--protein glycotransferase (EC 2.4.99.18). Genes: STT3B (A0A8C4YR23), STT3A (A0A8C4YSK6)
  a di-trans,poly-cis-dolichyl diphosphooligosaccharide + L-asparaginyl-[protein] = N(4)-(oligosaccharide-(1->4)-N-acetyl-beta-D-glucosaminyl-(1->4)-N-acetyl-beta-D-glucosaminyl)-L-asparaginyl-[protein] + a di-trans,poly-cis-dolichyl diphosphate + H(+) [RHEA:22980]
Member: galactosylgalactosylxylosylprotein 3-beta-glucuronosyltransferase (EC 2.4.1.135). Genes: LOC115635186 (A0A8C4VE47), B3GAT3 (A0A8C4W623), B3GAT2 (A0A8C4XX96), B3GAT1 (A0A8C4YCH2)
  3-O-(beta-D-galactosyl-(1->3)-beta-D-galactosyl-(1->4)-beta-D-xylosyl)-L-seryl-[protein] + UDP-alpha-D-glucuronate = 3-O-(beta-D-GlcA-(1->3)-beta-D-Gal-(1->3)-beta-D-Gal-(1->4)-beta-D-Xyl)-L-seryl-[protein] + UDP + H(+) [RHEA:24168]
Member: GDP-Man:Man1GlcNAc2-PP-dolichol alpha-1,3-mannosyltransferase (EC 2.4.1.132); GDP-Man:Man2GlcNAc2-PP-dolichol alpha-1,6-mannosyltransferase (EC 2.4.1.257). Genes: ALG2 (A0A8C4VET7)
  a beta-D-Man-(1->4)-beta-D-GlcNAc-(1->4)-alpha-D-GlcNAc-diphospho-di-trans,poly-cis-dolichol + GDP-alpha-D-mannose = an alpha-D-Man-(1->3)-beta-D-Man-(1->4)-beta-D-GlcNAc-(1->4)-alpha-D-GlcNAc-diphospho-di-trans,poly-cis-dolichol + GDP + H(+) [RHEA:29515]
  an alpha-D-Man-(1->3)-beta-D-Man-(1->4)-beta-D-GlcNAc-(1->4)-alpha-D-GlcNAc-diphospho-di-trans,poly-cis-dolichol + GDP-alpha-D-mannose = an alpha-D-Man-(1->3)-[alpha-D-Man-(1->6)]-beta-D-Man-(1->4)-beta-D-GlcNAc-(1->4)-alpha-D-GlcNAc-diphospho-di-trans,poly-cis-dolichol + GDP + H(+) [RHEA:29519]
  an alpha-D-Man-(1->6)-beta-D-Man-(1->4)-beta-D-GlcNAc-(1->4)-alpha-D-GlcNAc-diphospho-di-trans,poly-cis-dolichol + GDP-alpha-D-mannose = an alpha-D-Man-(1->3)-[alpha-D-Man-(1->6)]-beta-D-Man-(1->4)-beta-D-GlcNAc-(1->4)-alpha-D-GlcNAc-diphospho-di-trans,poly-cis-dolichol + GDP + H(+) [RHEA:79027]
  a beta-D-Man-(1->4)-beta-D-GlcNAc-(1->4)-alpha-D-GlcNAc-diphospho-di-trans,poly-cis-dolichol + GDP-alpha-D-mannose = an alpha-D-Man-(1->6)-beta-D-Man-(1->4)-beta-D-GlcNAc-(1->4)-alpha-D-GlcNAc-diphospho-di-trans,poly-cis-dolichol + GDP + H(+) [RHEA:79023]
Member: GDP-Man:Man3GlcNAc2-PP-dolichol alpha-1,2-mannosyltransferase (EC 2.4.1.131). Genes: ALG11 (A0A8C4VSF6)
  an alpha-D-Man-(1->3)-[alpha-D-Man-(1->6)]-beta-D-Man-(1->4)-beta-D-GlcNAc-(1->4)-alpha-D-GlcNAc-diphospho-di-trans,poly-cis-dolichol + 2 GDP-alpha-D-mannose = an alpha-D-Man-(1->2)-alpha-D-Man-(1->2)-alpha-D-Man-(1->3)-[alpha-D-Man-(1->6)]-beta-D-Man-(1->4)-beta-D-GlcNAc-(1->4)-alpha-D-GlcNAc-diphospho-di-trans,poly-cis-dolichol + 2 GDP + 2 H(+) [RHEA:29523]
Member: dolichyl-P-Man:Man5GlcNAc2-PP-dolichol alpha-1,3-mannosyltransferase (EC 2.4.1.258). Genes: ALG3 (A0A8C4VWA4)
  an alpha-D-Man-(1->2)-alpha-D-Man-(1->2)-alpha-D-Man-(1->3)-[alpha-D-Man-(1->6)]-beta-D-Man-(1->4)-beta-D-GlcNAc-(1->4)-alpha-D-GlcNAc-diphospho-di-trans,poly-cis-dolichol + a di-trans,poly-cis-dolichyl beta-D-mannosyl phosphate = an alpha-D-Man-(1->2)-alpha-D-Man-(1->2)-alpha-D-Man-(1->3)-[alpha-D-Man-(1->3)-alpha-D-Man-(1->6)]-beta-D-Man-(1->4)-beta-D-GlcNAc-(1->4)-alpha-D-GlcNAc-diphospho-di-trans,poly-cis-dolichol + a di-trans,poly-cis-dolichyl phosphate + H(+) [RHEA:29527]
Member: dolichyl-P-Man:Man7GlcNAc2-PP-dolichol alpha-1,6-mannosyltransferase (EC 2.4.1.260). Genes: ALG12 (A0A8C4YRM0)
  an alpha-D-Man-(1->2)-alpha-D-Man-(1->2)-alpha-D-Man-(1->3)-[alpha-D-Man-(1->2)-alpha-D-Man-(1->3)-alpha-D-Man-(1->6)]-beta-D-Man-(1->4)-beta-D-GlcNAc-(1->4)-alpha-D-GlcNAc-diphospho-di-trans,poly-cis-dolichol + a di-trans,poly-cis-dolichyl beta-D-mannosyl phosphate = an alpha-D-Man-(1->2)-alpha-D-Man-(1->2)-alpha-D-Man-(1->3)-[alpha-D-Man-(1->2)-alpha-D-Man-(1->3)-[alpha-D-Man-(1->6)]-alpha-D-Man-(1->6)]-beta-D-Man-(1->4)-beta-D-GlcNAc-(1->4)-alpha-D-GlcNAc-diphospho-di-trans,poly-cis-dolichol + a di-trans,poly-cis-dolichyl phosphate + H(+) [RHEA:29535]
Member: dolichyl-P-Glc:Man9GlcNAc2-PP-dolichol alpha-1,3-glucosyltransferase (EC 2.4.1.267). Genes: ALG6 (A0A8C4WNW5)
  an alpha-D-Man-(1->2)-alpha-D-Man-(1->2)-alpha-D-Man-(1->3)-[alpha-D-Man-(1->2)-alpha-D-Man-(1->3)-[alpha-D-Man-(1->2)-alpha-D-Man-(1->6)]-alpha-D-Man-(1->6)]-beta-D-Man-(1->4)-beta-D-GlcNAc-(1->4)-alpha-D-GlcNAc-diphospho-di-trans,poly-cis-dolichol + a di-trans,poly-cis-dolichyl beta-D-glucosyl phosphate = an alpha-D-Glc-(1->3)-alpha-D-Man-(1->2)-alpha-D-Man-(1->2)-alpha-D-Man-(1->3)-[alpha-D-Man-(1->2)-alpha-D-Man-(1->3)-[alpha-D-Man-(1->2)-alpha-D-Man-(1->6)]-alpha-D-Man-(1->6)]-beta-D-Man-(1->4)-beta-D-GlcNAc-(1->4)-alpha-D-GlcNAc-diphospho-di-trans,poly-cis-dolichol + a di-trans,poly-cis-dolichyl phosphate + H(+) [RHEA:30635]
Member: glucosylceramide beta-1,4-galactosyltransferase (EC 2.4.1.274). Genes: B4GALT5 (A0A8C4VTX1), B4GALT6 (A0A8C4WD26)
  a beta-D-glucosyl-(1<->1')-N-acylsphing-4-enine + UDP-alpha-D-galactose = a beta-D-Gal-(1->4)-beta-D-Glc-(1<->1)-Cer(d18:1(4E)) + UDP + H(+) [RHEA:31495]
Member. Genes: B4GAT1 (A0A8C4WFT6)
  3-O-[beta-D-Xyl-(1->4)-Rib-ol-P-Rib-ol-P-3-beta-D-GalNAc-(1->3)-beta-D-GlcNAc-(1->4)-(O-6-P-alpha-D-Man)]-Thr-[protein] + UDP-alpha-D-glucuronate = 3-O-[beta-D-GlcA-(1->3)-beta-D-Xyl-(1->4)-Rib-ol-P-Rib-ol-P-3-beta-D-GalNAc-(1->3)-beta-D-GlcNAc-(1->4)-(O-6-P-alpha-D-Man)]-Thr-[protein] + UDP + H(+) [RHEA:46860]
Member. Genes: LOC115641598 (A0A8C4WC45), LOC115641581 (A0A8C4WFR5), ENSGEVG00005015012.1 (A0A8C4Y750), ENSGEVG00005015049.1 (A0A8C4Y7B6), ENSGEVG00005015084.1 (A0A8C4Y7H2), ENSGEVG00005016088.1 (A0A8C4YAX3), ENSGEVG00005016140.1 (A0A8C4YB02), LOC115641595 (A0A8C4YBG8)
  a ganglioside GM1 + GDP-beta-L-fucose = a ganglioside Fuc-GM1 + GDP + H(+) [RHEA:48292]
Member: polypeptide N-acetylgalactosaminyltransferase (EC 2.4.1.41). Genes: GALNT7 (A0A8C4VQ26), GALNTL6 (A0A8C4VRT1), GALNT11 (A0A8C4WEM6), GALNT10 (A0A8C4WML8), GALNT14 (A0A8C4WR13), GALNT2 (A0A8C4Y9U4), GALNT6 (A0A8C4YCI2), GALNT16 (A0A8C4YDR9)
  L-threonyl-[protein] + UDP-N-acetyl-alpha-D-galactosamine = a 3-O-[N-acetyl-alpha-D-galactosaminyl]-L-threonyl-[protein] + UDP + H(+) [RHEA:52424]
  L-seryl-[protein] + UDP-N-acetyl-alpha-D-galactosamine = a 3-O-[N-acetyl-alpha-D-galactosaminyl]-L-seryl-[protein] + UDP + H(+) [RHEA:23956]
Member: ditrans,polycis-polyprenyl diphosphate synthase [(2E,6E)-farnesyl diphosphate specific] (EC 2.5.1.87). Genes: NUS1 (A0A8C4YFQ3)
  n isopentenyl diphosphate + (2E,6E)-farnesyl diphosphate = a di-trans,poly-cis-polyprenyl diphosphate + n diphosphate [RHEA:53008]
Member: dolichyl-phosphate-mannose--protein mannosyltransferase (EC 2.4.1.109). Genes: POMT2 (A0A8C4VE95), POMT1 (A0A8C4VVH2)
  a di-trans,poly-cis-dolichyl beta-D-mannosyl phosphate + L-threonyl-[protein] = 3-O-(alpha-D-mannosyl)-L-threonyl-[protein] + a di-trans,poly-cis-dolichyl phosphate + H(+) [RHEA:53396]
  a di-trans,poly-cis-dolichyl beta-D-mannosyl phosphate + L-seryl-[protein] = 3-O-(alpha-D-mannosyl)-L-seryl-[protein] + a di-trans,poly-cis-dolichyl phosphate + H(+) [RHEA:17377]
Member: D-ribitol-5-phosphate cytidylyltransferase (EC 2.7.7.40). Genes: CRPPA (A0A8C4WHL7)
  D-ribose 5-phosphate + CTP + H(+) = CDP-D-ribose + diphosphate [RHEA:53872]
  D-ribulose 5-phosphate + CTP + H(+) = CDP-D-ribulose + diphosphate [RHEA:53612]
  D-ribitol 5-phosphate + CTP + H(+) = CDP-L-ribitol + diphosphate [RHEA:12456]
Member. Genes: POMGNT1 (A0A8C4YPB6)
  3-O-(alpha-D-mannosyl)-L-threonyl-[protein] + UDP-N-acetyl-alpha-D-glucosamine = 3-O-(N-acetyl-beta-D-glucosaminyl-(1->2)-alpha-D-mannosyl)-L-threonyl-[protein] + UDP + H(+) [RHEA:54128]
Member. Genes: FUT7 (A0A8C4WFC3)
  an N-acetyl-alpha-neuraminyl-(2->3)-beta-D-galactosyl-(1->4)-N-acetyl-beta-D-glucosaminyl derivative + GDP-beta-L-fucose = an alpha-Neu5Ac-(2->3)-beta-D-Gal-(1->4)-[alpha-L-Fuc-(1->3)]-beta-D-GlcNAc derivative + GDP + H(+) [RHEA:56076]
Member: 4-galactosyl-N-acetylglucosaminide 3-alpha-L-fucosyltransferase (EC 2.4.1.152). Genes: FUT9 (A0A8C4XXH6)
  an N-acetyl-alpha-neuraminyl-(2->3)-beta-D-galactosyl-(1->4)-N-acetyl-beta-D-glucosaminyl derivative + GDP-beta-L-fucose = an alpha-Neu5Ac-(2->3)-beta-D-Gal-(1->4)-[alpha-L-Fuc-(1->3)]-beta-D-GlcNAc derivative + GDP + H(+) [RHEA:56076]
  a beta-D-galactosyl-(1->4)-N-acetyl-beta-D-glucosaminyl derivative + GDP-beta-L-fucose = a beta-D-galactosyl-(1->4)-[alpha-L-fucosyl-(1->3)]-N-acetyl-beta-D-glucosaminyl derivative + GDP + H(+) [RHEA:14257]
  a neolactoside nLc4Cer + GDP-beta-L-fucose = a neolactoside III(3)-alpha-Fuc-nLc4Cer + GDP + H(+) [RHEA:48376]
  an alpha-Neu5Ac-(2->3)-beta-D-Gal-(1->4)-beta-D-GlcNAc-(1->3)-beta-D-Gal-(1->4)-beta-D-GlcNAc derivative + GDP-beta-L-fucose = an alpha-Neu5Ac-(2->3)-beta-D-Gal-(1->4)-beta-D-GlcNAc-(1->3)-beta-D-Gal-(1->4)-[alpha-L-Fuc-(1->3)]-beta-D-GlcNAc derivative + GDP + H(+) [RHEA:68044]
  alpha-D-galactosyl-(1->3)-beta-D-galactosyl-(1->4)-N-acetyl-beta-D-glucosaminyl-(1->3)-beta-D-galactosyl-(1->4)-beta-D-glucosyl-(1<->1')-ceramide + GDP-beta-L-fucose = a neolactoside IV(3)-alpha-Gal,III(3)-alpha-Fuc-nLc4Cer + GDP + H(+) [RHEA:48380]
  alpha-N-glycoloylneuraminosyl-(2->3)-beta-D-galactosyl-(1->4)-N-acetyl-beta-D-glucosaminyl-(1->3)-beta-D-galactosyl-(1->4)-N-acetyl-beta-D-glucosaminyl-(1->3)-beta-D-galactosyl-(1->4)-beta-D-glucosyl-(1<->1')-ceramide + GDP-beta-L-fucose = alpha-N-glycoloylneuraminosyl-(2->3)-beta-D-galactosyl-(1->4)-N-acetyl-beta-D-glucosaminyl-(1->3)-beta-D-galactosyl-(1->4)-[alpha-L-fucosyl-(1->3)]-N-acetyl-beta-D-glucosaminyl-(1->3)-beta-D-galactosyl-(1->4)-beta-D-glucosyl-(1<->1')-ceramide + GDP + H(+) [RHEA:48388]
  beta-D-Gal-(1->4)-beta-D-GlcNAc-(1->3)-beta-D-Gal-(1->4)-D-Glc + GDP-beta-L-fucose = beta-D-Gal-(1->4)-[alpha-L-Fuc-(1->3)]-beta-D-GlcNAc-(1->3)-beta-D-Gal-(1->4)-D-Glc + GDP + H(+) [RHEA:77187]
  an alpha-L-Fuc-(1->2)-beta-D-Gal-(1->4)-beta-D-GlcNAc derivative + GDP-beta-L-fucose = an alpha-L-Fuc-(1->2)-beta-D-Gal-(1->4)-[alpha-L-Fuc-(1->3)]-beta-D-GlcNAc derivative + GDP + H(+) [RHEA:77191]
Member: 4-galactosyl-N-acetylglucosaminide 3-alpha-L-fucosyltransferase (EC 2.4.1.152); 3-galactosyl-N-acetylglucosaminide 4-alpha-L-fucosyltransferase (EC 2.4.1.65). Genes: LOC115638686 (A0A8C4WBX7)
  an N-acetyl-alpha-neuraminyl-(2->3)-beta-D-galactosyl-(1->4)-N-acetyl-beta-D-glucosaminyl derivative + GDP-beta-L-fucose = an alpha-Neu5Ac-(2->3)-beta-D-Gal-(1->4)-[alpha-L-Fuc-(1->3)]-beta-D-GlcNAc derivative + GDP + H(+) [RHEA:56076]
  a beta-D-galactosyl-(1->4)-N-acetyl-beta-D-glucosaminyl derivative + GDP-beta-L-fucose = a beta-D-galactosyl-(1->4)-[alpha-L-fucosyl-(1->3)]-N-acetyl-beta-D-glucosaminyl derivative + GDP + H(+) [RHEA:14257]
  an alpha-Neu5Ac-(2->3)-beta-D-Gal-(1->4)-beta-D-GlcNAc-(1->3)-beta-D-Gal-(1->4)-[alpha-L-Fuc-(1->3)]-beta-D-GlcNAc derivative + GDP-beta-L-fucose = an alpha-Neu5Ac-(2->3)-beta-D-Gal-(1->4)-[alpha-L-Fuc-(1->3)]-beta-D-GlcNAc-(1->3)-beta-D-Gal-(1->4)-[alpha-L-Fuc-(1->3)]-beta-D-GlcNAc derivative + GDP + H(+) [RHEA:52864]
  beta-D-galactosyl-(1->4)-N-acetyl-D-glucosamine + GDP-beta-L-fucose = beta-D-galactosyl-(1->4)-[alpha-L-fucosyl-(1->3)]-N-acetyl-D-glucosamine + GDP + H(+) [RHEA:62824]
  a beta-D-galactosyl-(1->3)-N-acetyl-beta-D-glucosaminyl derivative + GDP-beta-L-fucose = a beta-D-galactosyl-(1->3)-[alpha-L-fucosyl-(1->4)]-N-acetyl-beta-D-glucosaminyl derivative + GDP + H(+) [RHEA:23628]
  an alpha-Neu5Ac-(2->3)-beta-D-Gal-(1->3)-D-GlcNAc derivative + GDP-beta-L-fucose = an alpha-Neu5Ac-(2->3)-beta-D-Gal-(1->3)-[alpha-L-Fuc-(1->4)]-beta-D-GlcNAc derivative + GDP + H(+) [RHEA:62904]
Member: 4-galactosyl-N-acetylglucosaminide 3-alpha-L-fucosyltransferase (EC 2.4.1.152). Genes: FUT4 (A0A8C4VZC4)
  an N-acetyl-alpha-neuraminyl-(2->3)-beta-D-galactosyl-(1->4)-N-acetyl-beta-D-glucosaminyl derivative + GDP-beta-L-fucose = an alpha-Neu5Ac-(2->3)-beta-D-Gal-(1->4)-[alpha-L-Fuc-(1->3)]-beta-D-GlcNAc derivative + GDP + H(+) [RHEA:56076]
  a beta-D-galactosyl-(1->4)-N-acetyl-beta-D-glucosaminyl derivative + GDP-beta-L-fucose = a beta-D-galactosyl-(1->4)-[alpha-L-fucosyl-(1->3)]-N-acetyl-beta-D-glucosaminyl derivative + GDP + H(+) [RHEA:14257]
  an alpha-Neu5Ac-(2->3)-beta-D-Gal-(1->4)-beta-D-GlcNAc-(1->3)-beta-D-Gal-(1->4)-beta-D-GlcNAc derivative + GDP-beta-L-fucose = an alpha-Neu5Ac-(2->3)-beta-D-Gal-(1->4)-beta-D-GlcNAc-(1->3)-beta-D-Gal-(1->4)-[alpha-L-Fuc-(1->3)]-beta-D-GlcNAc derivative + GDP + H(+) [RHEA:68044]
  an alpha-Neu5Ac-(2->3)-beta-D-Gal-(1->4)-beta-D-GlcNAc6S derivative + GDP-beta-L-fucose = an alpha-Neu5Ac-(2->3)-beta-D-Gal-(1->4)-[alpha-L-Fuc-(1->3)]-beta-D-GlcNAc6S derivative + GDP + H(+) [RHEA:62004]
Member. Genes: UGGT2 (A0A8C4VPT6), UGGT1 (A0A8C4Y2B4)
  N(4)-(alpha-D-Man-(1->2)-alpha-D-Man-(1->2)-alpha-D-Man-(1->3)-[alpha-D-Man-(1->2)-alpha-D-Man-(1->3)-[alpha-D-Man-(1->2)-alpha-D-Man-(1->6)]-alpha-D-Man-(1->6)]-beta-D-Man-(1->4)-beta-D-GlcNAc-(1->4)-beta-D-GlcNAc)-L-asparaginyl-[protein] (N-glucan mannose isomer 9A1,2,3B1,2,3) + UDP-alpha-D-glucose = N(4)-(alpha-D-Glc-(1->3)-alpha-D-Man-(1->2)-alpha-D-Man-(1->2)-alpha-D-Man-(1->3)-[alpha-D-Man-(1->2)-alpha-D-Man-(1->3)-[alpha-D-Man-(1->2)-alpha-D-Man-(1->6)]-alpha-D-Man-(1->6)]-beta-D-Man-(1->4)-beta-D-GlcNAc-(1->4)-beta-D-GlcNAc)-L-asparaginyl-[protein] + UDP + H(+) [RHEA:61304]
Member: peptide-O-fucosyltransferase (EC 2.4.1.221). Genes: FUT10 (A0A8C4VIQ5), FUT11 (A0A8C4W4B1)
  L-seryl-[protein] + GDP-beta-L-fucose = 3-O-(alpha-L-fucosyl)-L-seryl-[protein] + GDP + H(+) [RHEA:63644]
  L-threonyl-[protein] + GDP-beta-L-fucose = 3-O-(alpha-L-fucosyl)-L-threonyl-[protein] + GDP + H(+) [RHEA:70491]
Member: peptide-O-fucosyltransferase (EC 2.4.1.221). Genes: POFUT1 (A0A8C4W5S6)
  L-threonyl-[protein] + GDP-beta-L-fucose = 3-O-(alpha-L-fucosyl)-L-threonyl-[protein] + GDP + H(+) [RHEA:70491]
  L-seryl-[protein] + GDP-beta-L-fucose = 3-O-(alpha-L-fucosyl)-L-seryl-[protein] + GDP + H(+) [RHEA:63644]
Member: polyprenal reductase (EC 1.3.1.94); 3-oxo-5alpha-steroid 4-dehydrogenase (NADP(+)) (EC 1.3.1.22). Genes: SRD5A3 (A0A8C4YJL5)
  a di-trans,poly-cis-dolichal + NADP(+) = a di-trans,poly-cis-polyprenal + NADPH + H(+) [RHEA:80727]
  a 3-oxo-5alpha-steroid + NADP(+) = a 3-oxo-Delta(4)-steroid + NADPH + H(+) [RHEA:54384]
  androst-4-ene-3,17-dione + NADPH + H(+) = 5alpha-androstan-3,17-dione + NADP(+) [RHEA:50816]
  17beta-hydroxy-5alpha-androstan-3-one + NADP(+) = testosterone + NADPH + H(+) [RHEA:50820]
Other members. Genes: GALNT12 (A0A8C4VHJ5), ALG8 (A0A8C4VIY0), TUSC3 (A0A8C4VJA4), GALNT8 (A0A8C4VL08), GALNT18 (A0A8C4VMU2), TMTC3 (A0A8C4VVJ5), GALNT17 (A0A8C4VVN4), TMTC4 (A0A8C4VYA0), TMTC2 (A0A8C4W2G4), OSTC (A0A8C4W3J7), OGT (A0A8C4W3T0), ENSGEVG00005008305.1 (A0A8C4W754), GALNT15 (A0A8C4W914), RPN2 (A0A8C4WB32), DPM3 (A0A8C4WEE3), MAGT1 (A0A8C4WNZ7), GALNT1 (A0A8C4WRW5), DPM2 (A0A8C4YJ91), ALG9 (A0A8C4YKZ3), DDOST (A0A8C4YM90), RPN1 (A0A8C4YN69), GALNT13 (A0A8C4YNZ4), GALNT9 (A0A8C4YUA4)
